UDP-alpha-D-glucuronate biosynthesis in Aliirhizobium smilacinae

Class: Nucleotide-sugar biosynthesis. Proteins placed by automatic annotation (unreviewed entries).

Sub-pathway: UDP-alpha-D-glucuronate from UDP-alpha-D-glucose
Step 1 of 1: UDP-glucose 6-dehydrogenase (EC 1.1.1.22). Genes: FHP24_03420 (A0A5C4XPW0)
  UDP-alpha-D-glucose + 2 NAD(+) + H2O = UDP-alpha-D-glucuronate + 2 NADH + 3 H(+) [RHEA:23596]
